One subsystem of Path2Models BMID000000140318, a genome-scale metabolic model of Brachyspira intermedia (strain ATCC 51140 / PWS/A): 31 reactions and 28 genes.
The model assigns no subsystems; reactions are grouped by the KEGG pathway of their KEGG reaction, so a group may be only a fragment of its pathway. Arrows are two-way because the pipeline did not curate directions.

- H2O + fumarate(2-) ⇌ (S)-malate in the intracellular. (S)-malate hydro-lyase (fumarate-forming) (EC 4.2.1.2), encoded by BINT_RS01935 or BINT_RS01940.
- CO(2) + pyruvate + NADPH ⇌ NADP(+) + (S)-malate in the intracellular. (S)-Malate:NADP+ oxidoreductase(oxaloacetate-decarboxylating) (EC 1.1.1.38, 1.1.1.39, 1.1.1.40, 4.1.1.3), encoded by BINT_RS01115.
- NAD(+) + (S)-malate ⇌ NADH(2-) + CO(2) + pyruvate in the intracellular. (S)-malate:NAD+ oxidoreductase (decarboxylating) (EC 1.1.1.38, 1.1.1.39, 1.1.1.40, 4.1.1.3), encoded by BINT_RS01115.
- H(+) + oxaloacetate + GTP ⇌ CO(2) + GDP(2-) + phosphoenolpyruvate in the intracellular. GTP:oxaloacetate carboxy-lyase (adding GTP;phosphoenolpyruvate-forming) (EC 4.1.1.32), encoded by BINT_RS10480.
- H(+) + CO(2) + phosphoenolpyruvate + IDP ⇌ ITP(3-) + oxaloacetate in the intracellular. ITP:oxaloacetate carboxy-lyase (adding ITP; phosphoenolpyruvate-forming) (EC 4.1.1.32, 4.1.1.49), encoded by BINT_RS10480.
- pyruvate + ATP + bicarbonate ⇌ H(+) + oxaloacetate + ADP + phosphate in the intracellular. Pyruvate:carbon-dioxide ligase (ADP-forming) (EC 6.4.1.1), encoded by BINT_RS06780 or BINT_RS06775 or BINT_RS06785.
- H(+) + oxaloacetate ⇌ CO(2) + pyruvate in the intracellular. oxaloacetate carboxy-lyase (pyruvate-forming) (EC 1.1.1.38, 1.1.1.40, 4.1.1.-, 4.1.1.3), encoded by BINT_RS06775 or BINT_RS06785 or BINT_RS06780.
- H(+) + CO(2) + reduced ferredoxin + acetyl-CoA(4-) ⇌ CoA + oxidized ferredoxin + pyruvate in the intracellular. pyruvate:ferredoxin 2-oxidoreductase (CoA-acetylating) (EC 1.2.7.-, 1.2.7.1), encoded by BINT_RS13595 or BINT_RS13600.
- H(+) + NADH(2-) + pyruvate ⇌ (S)-lactate + NAD(+) in the intracellular. (S)-Lactate:NAD+ oxidoreductase (EC 1.1.1.27), encoded by BINT_RS00165.
- 2 H(+) + pyruvate + 2 ferrocytochrome c ⇌ (S)-lactate + 2 ferricytochrome c in the intracellular. (S)-Lactate:ferricytochrome-c 2-oxidoreductase (EC 1.1.2.3), encoded by BINT_RS00165.
- pyruvate + (S)-malate ⇌ (S)-lactate + oxaloacetate in the intracellular. (S)-Lactate:oxaloacetate oxidoreductase (EC 1.1.99.7), encoded by BINT_RS00165.
- CO(2) + ADP + phosphoenolpyruvate ⇌ ATP + oxaloacetate in the intracellular. ATP:oxaloacetate carboxy-lyase (transphosphorylating;phosphoenolpyruvate-forming) (EC 4.1.1.49), encoded by BINT_RS10480.
- H(+) + oxaloacetate + phosphate ⇌ CO(2) + H2O + phosphoenolpyruvate in the intracellular. phosphate:oxaloacetate carboxy-lyase (adding phosphate;phosphoenolpyruvate-forming) (EC 4.1.1.31), encoded by BINT_RS10480.
- H(+) + H(+) + pyruvate + Thiamine diphosphate ⇌ CO(2) + 2-Hydroxyethyl-ThPP in the intracellular. pyruvate:thiamin diphosphate acetaldehydetransferase (decarboxylating) (EC 1.2.4.1, 2.2.1.6, 4.1.1.1), encoded by BINT_RS07155 or ilvN or ilvB or BINT_RS13595 or BINT_RS13600.
- H(+) + [Dihydrolipoyllysine-residue acetyltransferase] S-acetyldihydrolipoyllysine + Thiamine diphosphate ⇌ 2-Hydroxyethyl-ThPP + Enzyme N6-(lipoyl)lysine in the intracellular. R03270 (EC 1.2.4.1), encoded by BINT_RS13595 or BINT_RS13600.
- H(+) + NADH(2-) + Enzyme N6-(lipoyl)lysine ⇌ dihydrolipoylprotein + NAD(+) in the intracellular. enzyme N6-(dihydrolipoyl)lysine:NAD+ oxidoreductase (EC 1.8.1.4), encoded by BINT_RS13560 or BINT_RS13565 or vorB or BINT_RS13575 or BINT_RS13595 or BINT_RS13600.
- dihydrolipoylprotein + acetyl-CoA(4-) ⇌ CoA + [Dihydrolipoyllysine-residue acetyltransferase] S-acetyldihydrolipoyllysine in the intracellular. acetyl-CoA:enzyme N6-(dihydrolipoyl)lysine S-acetyltransferase (EC 2.3.1.12), encoded by BINT_RS13595 or BINT_RS13600.
- H(+) + NADH(2-) + pyruvate ⇌ (R)-lactate + NAD(+) in the intracellular. (R)-Lactate:NAD+ oxidoreductase (EC 1.1.1.28), encoded by BINT_RS08895.
- pyruvate + ATP ⇌ H(+) + ADP + phosphoenolpyruvate in the intracellular. ATP:pyruvate 2-O-phosphotransferase (EC 2.7.1.40), encoded by pyk.
- pyruvate + ATP + phosphate ⇌ H(+) + diphosphate(3-) + AMP + phosphoenolpyruvate in the intracellular. ATP:pyruvate,phosphate phosphotransferase (EC 2.7.9.1), encoded by ppdK.
- pyruvate + ribonucleoside triphosphate ⇌ ribonucleoside diphosphate + phosphoenolpyruvate in the intracellular. NTP:pyruvate O2-phosphotransferase (EC 2.7.1.40), encoded by pyk.
- H2O + pyruvate + ATP ⇌ 2 H(+) + AMP + phosphoenolpyruvate + phosphate in the intracellular. ATP:pyruvate,water phosphotransferase (EC 2.7.9.2), encoded by pyk.
- acetyl phosphate(2-) + phosphate ⇌ diphosphate(3-) + acetate in the intracellular. diphosphate:acetate phosphotransferase (EC 2.7.2.12), encoded by BINT_RS08465.
- acetyl phosphate(2-) + ADP ⇌ acetate + ATP in the intracellular. ATP:acetate phosphotransferase (EC 2.7.2.1, 2.7.2.15), encoded by BINT_RS08465.
- acetate + propionyl-CoA(4-) ⇌ acetyl-CoA(4-) + propionate in the intracellular. Acetyl-CoA:propanoate CoA-transferase (EC 2.8.3.1), encoded by BINT_RS13760.
- CoA + acetoacetyl-CoA(4-) ⇌ 2 acetyl-CoA(4-) in the intracellular. Acetyl-CoA:acetyl-CoA C-acetyltransferase (EC 2.3.1.16, 2.3.1.9), encoded by BINT_RS09345 or BINT_RS14190.
- H2O + acetyl-CoA(4-) + 3-methyl-2-oxobutanoate ⇌ H(+) + CoA + (2S)-2-isopropylmalate(2-) in the intracellular. acetyl-CoA:3-methyl-2-oxobutanoate C-acetyltransferase (thioester-hydrolysing, carboxymethyl-forming) (EC 2.3.3.13, 4.1.3.12), encoded by BINT_RS10250.
- CoA + acetyl phosphate(2-) ⇌ acetyl-CoA(4-) + phosphate in the intracellular. acetyl-CoA:phosphate acetyltransferase (EC 2.3.1.8), encoded by pta.
- CoA + pyruvate ⇌ acetyl-CoA(4-) + formate in the intracellular. Acetyl-CoA:formate C-acetyltransferase (EC 1.97.1.4, 2.3.1.54), encoded by BINT_RS13595 or BINT_RS13600.
- H2O + acetyl phosphate(2-) ⇌ H(+) + acetate + phosphate in the intracellular. Acetyl phosphate phosphohydrolase (EC 3.6.1.7), encoded by BINT_RS11675.
- methylglyoxal + glutathione ⇌ (R)-S-lactoylglutathionate(1-) in the intracellular. (R)-S-Lactoylglutathione methylglyoxal-lyase (isomerizing) (EC 4.4.1.5), encoded by BINT_RS11000.

Subsystem: Pyruvate metabolism